Pathway: Aminobenzoate degradation - Mesorhizobium onobrychidis
KEGG pathway moh00627
Organism: Mesorhizobium onobrychidis (Prokaryotes > Bacteria > Alphaproteobacteria > Mesorhizobium)
Projected from a reference pathway through KEGG orthologs, so not all of it need apply to this organism.
Class: Metabolism > Xenobiotics biodegradation and metabolism

Reactions
- Benzoyl phosphate => Benzoate. Benzoyl phosphate + H2O <=> Benzoate + Orthophosphate (R01421, EC 3.6.1.7). Catalysed by acylphosphatase: IHQ72_14315.
- Links Ferulate and Feruloyl-CoA. Ferulate + CoA + ATP <=> Feruloyl-CoA + Products of ATP breakdown (R05744, EC 6.2.1.34). Catalysed by trans-feruloyl-CoA synthase: IHQ72_16725.
- Crotonoyl-CoA => (S)-3-Hydroxybutanoyl-CoA. (S)-3-Hydroxybutanoyl-CoA <=> Crotonoyl-CoA + H2O (R03026, EC 4.2.1.17). Catalysed by enoyl-CoA hydratase: IHQ72_35435.
- Benzonitrile => Benzoate. Benzonitrile + 2 H2O <=> Benzoate + Ammonia (R05591, EC 3.5.5.1). Catalysed by nitrilase: IHQ72_13595.
- Benzonitrile => Benzamide. Benzonitrile + H2O <=> Benzamide (R05596, EC 4.2.1.84). Catalysed by nitrile hydratase subunit alpha: nthA (IHQ72_17310); nitrile hydratase subunit beta: nthB (IHQ72_17315).
- Benzamide => Benzoate. Benzamide + H2O <=> Benzoate + Ammonia (R05590, EC 3.5.1.4). Catalysed by amidase: IHQ72_00650, IHQ72_02330, IHQ72_09530, IHQ72_10420, IHQ72_15675.
- Links 4-Nitrobenzoate and 4-Hydroxylaminobenzoate. 4-Nitrobenzoate + 2 NADPH + 2 H+ <=> 4-Hydroxylaminobenzoate + 2 NADP+ + H2O (R13557, EC 1.7.1.-). Catalysed by 4-nitrobenzoate reductase: IHQ72_17805.
